# Anthocyanin biosynthesis - Nymphaea colorata (blue-petal water lily)
KEGG pathway ncol00942
Organism: Nymphaea colorata (blue-petal water lily) (Eukaryotes > Plants > Basal angiosperms > Water-lily family)
Derived from the reference map by orthology, which does not show that the pathway is active here.
Class: Metabolism > Biosynthesis of other secondary metabolites

[Reactions]
Pelargonidin => Pelargonidin 3-O-glucoside. Pelargonidin + UDP-glucose <=> Pelargonidin 3-O-glucoside + UDP (R06534, EC 2.4.1.115). Catalysed by anthocyanidin 3-O-glucosyltransferase: 116249851.
Cyanidin => Cyanidin 3-O-glucoside. Cyanidin + UDP-glucose <=> Cyanidin 3-O-glucoside + UDP (R06535, EC 2.4.1.115). Catalysed by anthocyanidin 3-O-glucosyltransferase: 116249851.
Delphinidin => Delphinidin 3-O-glucoside. Delphinidin + UDP-glucose <=> Delphinidin 3-O-glucoside + UDP (R06536, EC 2.4.1.115). Catalysed by anthocyanidin 3-O-glucosyltransferase: 116249851.
